A KEGG organism pathway
Organism: Pyrodictium abyssi (Prokaryotes > Archaea > Thermoproteota > Pyrodictium)
Derived from the reference map by orthology, which does not show that the pathway is active here.

Reaction sequence 1
Step 1: Glycine + Lipoylprotein <=> [Protein]-S8-aminomethyldihydrolipoyllysine + CO2 (R03425, EC 1.4.4.2). Catalysed by glycine cleavage system P protein (glycine dehydrogenase) subunit 1: gcvPA (PABY_10380); glycine cleavage system P protein (glycine dehydrogenase) subunit 2: gcvPB (PABY_10370).
Step 2: [Protein]-S8-aminomethyldihydrolipoyllysine + Tetrahydrofolate <=> Dihydrolipoylprotein + 5,10-Methylenetetrahydrofolate + Ammonia (R04125, EC 2.1.2.10). Catalysed by glycine cleavage system T protein (aminomethyltransferase): gcvT (PABY_15540).
Step 3: Dihydrolipoylprotein <=> Lipoylprotein. Dihydrolipoylprotein + NAD+ <=> Lipoylprotein + NADH + H+ (R03815, EC 1.8.1.4). Catalysed by dihydrolipoyl dehydrogenase: lpdA (PABY_07530).
Step 4: From the substrate of step 2: Glycine + Tetrahydrofolate => Ammonia + 5,10-Methylenetetrahydrofolate. Glycine + Tetrahydrofolate + NAD+ <=> 5,10-Methylenetetrahydrofolate + Ammonia + CO2 + NADH + H+ (R01221, EC 1.4.1.27). Catalysed by glycine cleavage system P protein (glycine dehydrogenase) subunit 1: gcvPA; glycine cleavage system P protein (glycine dehydrogenase) subunit 2: gcvPB; dihydrolipoyl dehydrogenase: lpdA; glycine cleavage system T protein (aminomethyltransferase): gcvT; glycine cleavage system H protein: gcvH (PABY_14440).

Further reactions
* Enzyme N6-(dihydrolipoyl)lysine <=> Enzyme N6-(lipoyl)lysine. Enzyme N6-(dihydrolipoyl)lysine + NAD+ <=> Enzyme N6-(lipoyl)lysine + NADH + H+ (R07618, EC 1.8.1.4). Catalysed by dihydrolipoyl dehydrogenase: lpdA.
* [Glycine cleavage system H]-N6-octanoyl-L-lysine <=> Dihydrolipoylprotein (R12691). Catalysed by lipoyl synthase: PABY_12110; lipoyl synthase: PABY_12100.
* (R)-Lipoate => Lipoyl-AMP. ATP + (R)-Lipoate <=> Diphosphate + Lipoyl-AMP (R07770, EC 6.3.1.20). Catalysed by lipoate---protein ligase: PABY_12090.
* Octanoic acid => [Lipoyl-carrier protein E2]-N6-octanoyl-L-lysine. ATP + Octanoic acid + Lipoyl-carrier protein E2 <=> [Lipoyl-carrier protein E2]-N6-octanoyl-L-lysine + AMP + Diphosphate (R12429, EC 6.3.1.20). Catalysed by lipoate---protein ligase: PABY_12090.
* (R)-Lipoate => Lipoylprotein. ATP + (R)-Lipoate + Glycine cleavage system H <=> Lipoylprotein + AMP + Diphosphate (R12433, EC 6.3.1.20). Catalysed by lipoate---protein ligase: PABY_12090.
* Dihydrolipoate => Dihydrolipoyl-AMP. ATP + Dihydrolipoate <=> Dihydrolipoyl-AMP + Diphosphate (R12434). Catalysed by lipoate---protein ligase: PABY_12090.
* (R)-Lipoate => Enzyme N6-(lipoyl)lysine. ATP + (R)-Lipoate + Lipoyl-carrier protein E2 <=> Enzyme N6-(lipoyl)lysine + AMP + Diphosphate (R12449, EC 6.3.1.20). Catalysed by lipoate---protein ligase: PABY_12090.

Compounds on the reference map, across all species
CO2; Ammonia; Pyruvate; Acetyl-CoA; 2-Oxoglutarate; Glycine; Thiamin diphosphate; Succinyl-CoA; Tetrahydrofolate; 3-Methyl-2-oxobutanoic acid; 5,10-Methylenetetrahydrofolate; 4-Methyl-2-oxopentanoate; 2-Oxoadipate; Glutaryl-CoA; 2-Methylpropanoyl-CoA; (S)-3-Methyl-2-oxopentanoic acid; [Protein]-S8-aminomethyldihydrolipoyllysine; Octanoyl-CoA; Lipoylprotein; Dihydrolipoate; 3-Methylbutanoyl-CoA; Dihydrolipoylprotein; 2-(alpha-Hydroxyethyl)thiamine diphosphate; 3-Carboxy-1-hydroxypropyl-ThPP; Octanoyl-[acp]; [Dihydrolipoyllysine-residue succinyltransferase] S-glutaryldihydrolipoyllysine; Octanoic acid; Enzyme N6-(lipoyl)lysine; Enzyme N6-(dihydrolipoyl)lysine; 3-Methyl-1-hydroxybutyl-ThPP; [Dihydrolipoyllysine-residue (2-methylpropanoyl)transferase] S-(3-methylbutanoyl)dihydrolipoyllysine; 2-Methyl-1-hydroxypropyl-ThPP; [Dihydrolipoyllysine-residue (2-methylpropanoyl)transferase] S-(2-methylpropanoyl)dihydrolipoyllysine; 2-Methyl-1-hydroxybutyl-ThPP; [Dihydrolipoyllysine-residue (2-methylpropanoyl)transferase] S-(2-methylbutanoyl)dihydrolipoyllysine; (S)-2-Methylbutanoyl-CoA; Lipoyl-AMP; (R)-Lipoate; [Dihydrolipoyllysine-residue succinyltransferase] S-succinyldihydrolipoyllysine; [Dihydrolipoyllysine-residue acetyltransferase] S-acetyldihydrolipoyllysine; [Glycine cleavage system H]-N6-octanoyl-L-lysine; [Lipoyl-carrier protein E2]-N6-octanoyl-L-lysine; Dihydrolipoyl-AMP; 4-Carboxy-1-hydroxybutyryl-ThPP

Name of this pathway: Lipoic acid metabolism - Pyrodictium abyssi
KEGG pathway pabi00785
Class: Metabolism > Metabolism of cofactors and vitamins

Modules complete in this genome
* Glycine cleavage system (M00621)
* Pyruvate oxidation, pyruvate => acetyl-CoA (M00307)

Related pathways
* Citrate cycle (TCA cycle); Fatty acid biosynthesis; Glycine, serine and threonine metabolism; Valine, leucine and isoleucine degradation; Lysine degradation; Pyruvate metabolism
